Pathway: Acarbose and validamycin biosynthesis - Thermococcus siculi
KEGG pathway tsl00525
Organism: Thermococcus siculi (Prokaryotes > Archaea > Methanobacteriota > Thermococcus)
Genes are placed on KEGG's reference pathway by orthology. The organism may not use every step.
Class: Metabolism > Biosynthesis of other secondary metabolites

Reactions:
  D-Glucose 1-phosphate => dTDP-glucose. dTTP + D-Glucose 1-phosphate <=> Diphosphate + dTDP-glucose (R02328, EC 2.7.7.24). Catalysed by glucose-1-phosphate thymidylyltransferase: A3L11_03525, A3L11_03605; UDP-N-acetylglucosamine diphosphorylase / glucose-1-phosphate thymidylyltransferase / UDP-N-acetylgalactosamine diphosphorylase / glucosamine-1-phosphate N-acetyltransferase / galactosamine-1-phosphate N-acetyltransferase: A3L11_06425.
  dTDP-glucose => dTDP-4-oxo-6-deoxy-D-glucose. dTDP-glucose <=> dTDP-4-oxo-6-deoxy-D-glucose + H2O (R06513, EC 4.2.1.46). Catalysed by dTDP-glucose 4,6-dehydratase: A3L11_03610.
